Organism: Pelagibaculum spongiae. Proteins placed by automatic annotation (unreviewed entries).

Sub-pathway: ppGpp from GDP
Step 1 of 1: guanosine-3',5'-bis(diphosphate) 3'-diphosphatase (EC 3.1.7.2). Genes: DC094_13975 (A0A2V1GT35)
  guanosine 3',5'-bis(diphosphate) + H2O = GDP + diphosphate + H(+) [RHEA:14253]

Pathway: ppGpp biosynthesis (purine metabolism) in Pelagibaculum spongiae.
